AGORA2 Pseudoalteromonas arctica MelAa3: Galactose metabolism
Organism: Pseudoalteromonas arctica MelAa3
7 reactions and 11 genes.
Reactions are grouped by the subsystem they have in other AGORA2 strains.

- 2-Dehydro-3-deoxy-D-galactonate + ATP → 2-Dehydro-3-deoxy-D-galactonate 6-phosphate + ADP + proton in the cytoplasm. 2-dehydro-3-deoxygalactonokinase (EC 2.7.1.58), encoded by CXF75_RS11280.
- Water + Lactose → D-Galactose + D-glucose in the cytoplasm. b-galactosidase (EC 3.2.1.23), encoded by CXF75_RS15050.
- ATP + D-Galactose → ADP + D-galactopyranose 1-phosphate + proton in the cytoplasm. Galactokinase (EC 2.7.1.6), encoded by CXF75_RS11305.
- D-galactopyranose 1-phosphate + proton + UTP ⇌ Diphosphate + UDP-D-galactose(2-) in the cytoplasm. Galactose-1-Phosphate Uridylyltransferase (EC 2.7.7.10, 2.7.7.64), encoded by CXF75_RS11310.
- UDPglucose ⇌ UDP-D-galactose(2-) in the cytoplasm. UDPglucose 4-Epimerase (EC 5.1.3.2), encoded by CXF75_RS11315 or CXF75_RS12695 or CXF75_RS14390.
- D-galactopyranose 1-phosphate + UDPglucose ⇌ D-Glucose 1-phosphate + UDP-D-galactose(2-) in the cytoplasm. UDPglucose-Hexose-1-Phosphate Uridylyltransferase (EC 2.7.7.12), no gene assigned.
- D-Glucose 1-phosphate + proton + UTP ⇌ Diphosphate + UDPglucose in the cytoplasm. UTP-Glucose-1-Phosphate Uridylyltransferase (EC 2.7.7.9), encoded by CXF75_RS19455 or CXF75_RS05985 or CXF75_RS07600 or CXF75_RS12845.

Genes: CXF75_RS11280, CXF75_RS11305, CXF75_RS11310, CXF75_RS19455, CXF75_RS05985, CXF75_RS07600, CXF75_RS12845, CXF75_RS15050, CXF75_RS11315, CXF75_RS12695, CXF75_RS14390